Organism: Mus musculus (translated from human by orthology)

Regulation collected from pathway and interaction resources:
- Arid3a (AT-rich interactive domain-containing protein 3A) acts on [this gene product] [SPIKE; PMID 12193717]
- Foxp3 (Forkhead box protein P3) regulates transcription of [this gene product] [HTRIdb; PMID 20554955]
- Transcription factors without a cited paper, each regulates transcription of [this gene product]: Arid3a [TFe, DoRothEA confidence A]

Target: Ighv1-59
Identifier: A0A0A6YXE0